Hypericibacter-adhaerens (paromita98/RECONSTRUCTION-OF-GENOME-SCALE-METABOLIC-MODEL): (5Z)-dodecenoate biosynthesis II
Organism: Hypericibacter adhaerens
62 reactions and 17 genes.

reaction | equation | compartment | EC | gene rule | PMID
rxn05324_c0: Dodecanoyl-[acyl-carrier protein]:malonyl-CoA C-acyltransferase(decarboxylating, oxoacyl- and enoyl-reducing) | H+ + NADH + (2E)-Dodecenoyl-[acp] → NAD + Dodecanoyl-ACP | cytosol | 2.3.1.86 | NZ_CP042582_1_1697096_1695576 or NZ_CP042582_1_1995473_1993839 or NZ_CP042582_1_2421667_2423262 or NZ_CP042582_1_289610_288066 or NZ_CP042582_1_3287269_3285674 or NZ_CP042582_1_4193535_4194311 or NZ_CP042582_1_4995552_4996958 or NZ_CP042582_1_5306979_5308640 or NZ_CP042582_1_5761636_5760167 or NZ_CP042582_1_972884_972138 | -
rxn05345_c0: dodecanoyl-[acyl-carrier-protein]:malonyl-[acyl-carrier-protein] C-acyltransferase (decarboxylating) | H+ + Dodecanoyl-ACP + Malonyl-acyl-carrierprotein- → CO2 + 3-oxotetradecanoyl-acp + ACP | cytosol | 2.3.1.179, 2.3.1.41 | NZ_CP042582_1_1431683_1432903 or NZ_CP042582_1_1697096_1695576 or NZ_CP042582_1_1912741_1911539 or NZ_CP042582_1_1995473_1993839 or NZ_CP042582_1_2421667_2423262 or NZ_CP042582_1_289610_288066 or NZ_CP042582_1_3019365_3018400 or NZ_CP042582_1_3287269_3285674 or NZ_CP042582_1_3325721_3324504 or NZ_CP042582_1_3498466_3497210 or NZ_CP042582_1_4995552_4996958 or NZ_CP042582_1_5306979_5308640 or NZ_CP042582_1_5761636_5760167 | -
rxn05342_c0: (3R)-3-Hydroxytetradecanoyl-[acyl-carrier-protein]:NADP+ oxidoreductase | NADP + HMA ⇌ H+ + NADPH + 3-oxotetradecanoyl-acp | cytosol | 2.3.1.86 | NZ_CP042582_1_1697096_1695576 or NZ_CP042582_1_1995473_1993839 or NZ_CP042582_1_2421667_2423262 or NZ_CP042582_1_289610_288066 or NZ_CP042582_1_3287269_3285674 or NZ_CP042582_1_3499693_3498959 or NZ_CP042582_1_4995552_4996958 or NZ_CP042582_1_5306979_5308640 or NZ_CP042582_1_5761636_5760167 | -
rxn05329_c0: (3R)-3-Hydroxybutanoyl-[acyl-carrier-protein] hydro-lyase | (R)-3-Hydroxybutanoyl-[acyl-carrier protein] → H2O + But-2-enoyl-[acyl-carrier protein] | cytosol | 4.2.1.59, 4.2.1.58, 4.2.1.60, 4.2.1.61 | - | -
rxn05322_c0: Butyryl-[acyl-carrier protein]:malonyl-CoA C-acyltransferase(decarboxylating, oxoacyl- and enoyl-reducing) | H+ + NADH + But-2-enoyl-[acyl-carrier protein] → NAD + Butyryl-ACP | cytosol | 2.3.1.86 | NZ_CP042582_1_1697096_1695576 or NZ_CP042582_1_1995473_1993839 or NZ_CP042582_1_2421667_2423262 or NZ_CP042582_1_289610_288066 or NZ_CP042582_1_3287269_3285674 or NZ_CP042582_1_4193535_4194311 or NZ_CP042582_1_4995552_4996958 or NZ_CP042582_1_5306979_5308640 or NZ_CP042582_1_5761636_5760167 or NZ_CP042582_1_972884_972138 | -
rxn05346_c0: butyryl-[acyl-carrier protein]:malonyl-[acyl-carrier-protein] C-acyltransferase (decarboxylating) | H+ + Butyryl-ACP + Malonyl-acyl-carrierprotein- → CO2 + 3-Oxohexanoyl-[acp] + ACP | cytosol | 2.3.1.179, 2.3.1.41 | NZ_CP042582_1_1431683_1432903 or NZ_CP042582_1_1697096_1695576 or NZ_CP042582_1_1912741_1911539 or NZ_CP042582_1_1995473_1993839 or NZ_CP042582_1_2421667_2423262 or NZ_CP042582_1_289610_288066 or NZ_CP042582_1_3019365_3018400 or NZ_CP042582_1_3287269_3285674 or NZ_CP042582_1_3325721_3324504 or NZ_CP042582_1_3498466_3497210 or NZ_CP042582_1_4995552_4996958 or NZ_CP042582_1_5306979_5308640 or NZ_CP042582_1_5761636_5760167 | -
rxn05337_c0: (3R)-3-Hydroxyhexanoyl-[acyl-carrier-protein]:NADP+ oxidoreductase | NADP + D-3-Hydroxyhexanoyl-[acp] ⇌ H+ + NADPH + 3-Oxohexanoyl-[acp] | cytosol | 2.3.1.86 | NZ_CP042582_1_1697096_1695576 or NZ_CP042582_1_1995473_1993839 or NZ_CP042582_1_2421667_2423262 or NZ_CP042582_1_289610_288066 or NZ_CP042582_1_3287269_3285674 or NZ_CP042582_1_3499693_3498959 or NZ_CP042582_1_4995552_4996958 or NZ_CP042582_1_5306979_5308640 or NZ_CP042582_1_5761636_5760167 | -
rxn07981_c0: 3-hydroxyacyl-[acyl-carrier-protein] dehydratase (n-C4:0) | (R)-3-Hydroxyacyl-[acyl-carrier protein] ⇌ H2O + But-2-enoyl-[acyl-carrier protein] | cytosol | 4.2.1.59, 4.2.1.58, 4.2.1.60, 4.2.1.61 | - | -
rxn05330_c0: (3R)-3-Hydroxybutanoyl-[acyl-carrier-protein] hydro-lyase | D-3-Hydroxyhexanoyl-[acp] ⇌ H2O + (2E)-Hexenoyl-[acp] | cytosol | 2.3.1.86 | NZ_CP042582_1_1697096_1695576 or NZ_CP042582_1_1995473_1993839 or NZ_CP042582_1_2421667_2423262 or NZ_CP042582_1_289610_288066 or NZ_CP042582_1_3287269_3285674 or NZ_CP042582_1_4995552_4996958 or NZ_CP042582_1_5306979_5308640 or NZ_CP042582_1_5761636_5760167 | -
rxn05326_c0: Hexanoyl-[acyl-carrier protein]:malonyl-CoA C-acyltransferase(decarboxylating, oxoacyl- and enoyl-reducing) | H+ + NADH + (2E)-Hexenoyl-[acp] → NAD + Hexanoyl-ACP | cytosol | 2.3.1.86 | NZ_CP042582_1_1697096_1695576 or NZ_CP042582_1_1995473_1993839 or NZ_CP042582_1_2421667_2423262 or NZ_CP042582_1_289610_288066 or NZ_CP042582_1_3287269_3285674 or NZ_CP042582_1_4193535_4194311 or NZ_CP042582_1_4995552_4996958 or NZ_CP042582_1_5306979_5308640 or NZ_CP042582_1_5761636_5760167 or NZ_CP042582_1_972884_972138 | -
rxn05350_c0: hexanoyl-[acyl-carrier protein]:malonyl-[acyl-carrier-protein] C-acyltransferase (decarboxylating) | H+ + Hexanoyl-ACP + Malonyl-acyl-carrierprotein- → CO2 + 3-oxooctanoyl-acp + ACP | cytosol | 2.3.1.179, 2.3.1.41 | NZ_CP042582_1_1431683_1432903 or NZ_CP042582_1_1697096_1695576 or NZ_CP042582_1_1912741_1911539 or NZ_CP042582_1_1995473_1993839 or NZ_CP042582_1_2421667_2423262 or NZ_CP042582_1_289610_288066 or NZ_CP042582_1_3019365_3018400 or NZ_CP042582_1_3287269_3285674 or NZ_CP042582_1_3325721_3324504 or NZ_CP042582_1_3498466_3497210 or NZ_CP042582_1_4995552_4996958 or NZ_CP042582_1_5306979_5308640 or NZ_CP042582_1_5761636_5760167 | -
rxn05341_c0: (3R)-3-Hydroxyoctanoyl-[acyl-carrier-protein]:NADP+ oxidoreductase | NADP + (R)-3-Hydroxyoctanoyl-[acyl-carrier protein] ⇌ H+ + NADPH + 3-oxooctanoyl-acp | cytosol | 2.3.1.86 | NZ_CP042582_1_1697096_1695576 or NZ_CP042582_1_1995473_1993839 or NZ_CP042582_1_2421667_2423262 or NZ_CP042582_1_289610_288066 or NZ_CP042582_1_3287269_3285674 or NZ_CP042582_1_3499693_3498959 or NZ_CP042582_1_4995552_4996958 or NZ_CP042582_1_5306979_5308640 or NZ_CP042582_1_5761636_5760167 | -
rxn05332_c0: (3R)-3-Hydroxypalmitoyl-[acyl-carrier-protein] hydro-lyase | R-3-hydroxypalmitoyl-acyl-carrierprotein- ⇌ H2O + (2E)-Hexadecenoyl-[acp] | cytosol | 2.3.1.86 | NZ_CP042582_1_1697096_1695576 or NZ_CP042582_1_1995473_1993839 or NZ_CP042582_1_2421667_2423262 or NZ_CP042582_1_289610_288066 or NZ_CP042582_1_3287269_3285674 or NZ_CP042582_1_4995552_4996958 or NZ_CP042582_1_5306979_5308640 or NZ_CP042582_1_5761636_5760167 | -
rxn05328_c0: Hexadecanoyl-[acyl-carrier protein]:malonyl-CoA C-acyltransferase(decarboxylating, oxoacyl- and enoyl-reducing) | H+ + NADH + (2E)-Hexadecenoyl-[acp] → NAD + hexadecanoyl-acp | cytosol | 2.3.1.86 | NZ_CP042582_1_1697096_1695576 or NZ_CP042582_1_1995473_1993839 or NZ_CP042582_1_2421667_2423262 or NZ_CP042582_1_289610_288066 or NZ_CP042582_1_3287269_3285674 or NZ_CP042582_1_4193535_4194311 or NZ_CP042582_1_4995552_4996958 or NZ_CP042582_1_5306979_5308640 or NZ_CP042582_1_5761636_5760167 or NZ_CP042582_1_972884_972138 | -
rxn08392_c0: trans hexadecenoyl-[acp] reductase | H+ + NADH + (2E)-Hexadecenoyl-[acp] → NAD + Palmitoyl-ACP | cytosol | 1.3.1.9 | NZ_CP042582_1_4193535_4194311 or NZ_CP042582_1_972884_972138 | -
rxn08001_c0: 3-oxoacyl-[acyl-carrier-protein] synthase (n-C18:0) | H+ + Malonyl-acyl-carrierprotein- + Palmitoyl-ACP → CO2 + ACP + 3-Oxooctadecanoyl-[acyl-carrier protein] | cytosol | 2.3.1.179, 2.3.1.41 | NZ_CP042582_1_1431683_1432903 or NZ_CP042582_1_1912741_1911539 or NZ_CP042582_1_3325721_3324504 or NZ_CP042582_1_3498466_3497210 | -
rxn07992_c0: 3-oxoacyl-[acyl-carrier-protein] reductase (n-C18:0) | H+ + NADPH + 3-Oxooctadecanoyl-[acyl-carrier protein] ⇌ NADP + R-3-Hydroxyoctadecanoyl-acyl-carrierprotein- | cytosol | 1.1.1.100 | NZ_CP042582_1_3499693_3498959 | -
rxn07979_c0: 3-hydroxyacyl-[acyl-carrier-protein] dehydratase (n-C18:0) | R-3-Hydroxyoctadecanoyl-acyl-carrierprotein- → H2O + trans-octadec-2-enoyl-[acyl-carrier protein] | cytosol | 4.2.1.59, 4.2.1.58, 4.2.1.60, 4.2.1.61 | - | -
rxn05334_c0: (3R)-3-Hydroxybutanoyl-[acyl-carrier-protein] hydro-lyase | (R)-3-Hydroxyoctanoyl-[acyl-carrier protein] → H2O + (2E)-Octenoyl-[acp] | cytosol | 2.3.1.86 | NZ_CP042582_1_1697096_1695576 or NZ_CP042582_1_1995473_1993839 or NZ_CP042582_1_2421667_2423262 or NZ_CP042582_1_289610_288066 or NZ_CP042582_1_3287269_3285674 or NZ_CP042582_1_4995552_4996958 or NZ_CP042582_1_5306979_5308640 or NZ_CP042582_1_5761636_5760167 | -
rxn05325_c0: Octanoyl-[acyl-carrier protein]:malonyl-CoA C-acyltransferase(decarboxylating, oxoacyl- and enoyl-reducing) | H+ + NADH + (2E)-Octenoyl-[acp] → NAD + Octanoyl-ACP | cytosol | 2.3.1.86 | NZ_CP042582_1_1697096_1695576 or NZ_CP042582_1_1995473_1993839 or NZ_CP042582_1_2421667_2423262 or NZ_CP042582_1_289610_288066 or NZ_CP042582_1_3287269_3285674 or NZ_CP042582_1_4193535_4194311 or NZ_CP042582_1_4995552_4996958 or NZ_CP042582_1_5306979_5308640 or NZ_CP042582_1_5761636_5760167 or NZ_CP042582_1_972884_972138 | -
rxn05343_c0: Octanoyl-[acyl-carrier protein]:malonyl-[acyl-carrier-protein] C-acyltransferase (decarboxylating) | H+ + Octanoyl-ACP + Malonyl-acyl-carrierprotein- → CO2 + 3-oxodecanoyl-acp + ACP | cytosol | 2.3.1.179, 2.3.1.41 | NZ_CP042582_1_1431683_1432903 or NZ_CP042582_1_1697096_1695576 or NZ_CP042582_1_1912741_1911539 or NZ_CP042582_1_1995473_1993839 or NZ_CP042582_1_2421667_2423262 or NZ_CP042582_1_289610_288066 or NZ_CP042582_1_3019365_3018400 or NZ_CP042582_1_3287269_3285674 or NZ_CP042582_1_3325721_3324504 or NZ_CP042582_1_3498466_3497210 or NZ_CP042582_1_4995552_4996958 or NZ_CP042582_1_5306979_5308640 or NZ_CP042582_1_5761636_5760167 | -
rxn05338_c0: (3R)-3-Hydroxydecanoyl-[acyl-carrier-protein]:NADP+ oxidoreductase | H+ + NADPH + 3-oxodecanoyl-acp → NADP + (R)-3-Hydroxydecanoyl-[acyl-carrier protein] | cytosol | 2.3.1.86 | NZ_CP042582_1_1697096_1695576 or NZ_CP042582_1_1995473_1993839 or NZ_CP042582_1_2421667_2423262 or NZ_CP042582_1_289610_288066 or NZ_CP042582_1_3287269_3285674 or NZ_CP042582_1_3499693_3498959 or NZ_CP042582_1_4995552_4996958 or NZ_CP042582_1_5306979_5308640 or NZ_CP042582_1_5761636_5760167 | -
rxn05333_c0: (3R)-3-Hydroxybutanoyl-[acyl-carrier-protein] hydro-lyase | (R)-3-Hydroxydecanoyl-[acyl-carrier protein] ⇌ H2O + (2E)-Decenoyl-[acp] | cytosol | 2.3.1.86 | NZ_CP042582_1_1697096_1695576 or NZ_CP042582_1_1995473_1993839 or NZ_CP042582_1_2421667_2423262 or NZ_CP042582_1_289610_288066 or NZ_CP042582_1_3287269_3285674 or NZ_CP042582_1_4995552_4996958 or NZ_CP042582_1_5306979_5308640 or NZ_CP042582_1_5761636_5760167 | -
rxn05327_c0: Decanoyl-[acyl-carrier protein]:malonyl-CoA C-acyltransferase(decarboxylating, oxoacyl- and enoyl-reducing) | H+ + NADH + (2E)-Decenoyl-[acp] → NAD + Decanoyl-ACP | cytosol | 2.3.1.86 | NZ_CP042582_1_1697096_1695576 or NZ_CP042582_1_1995473_1993839 or NZ_CP042582_1_2421667_2423262 or NZ_CP042582_1_289610_288066 or NZ_CP042582_1_3287269_3285674 or NZ_CP042582_1_4193535_4194311 or NZ_CP042582_1_4995552_4996958 or NZ_CP042582_1_5306979_5308640 or NZ_CP042582_1_5761636_5760167 or NZ_CP042582_1_972884_972138 | -
rxn05348_c0: Decanoyl-[acyl-carrier protein]:malonyl-[acyl-carrier-protein] C-acyltransferase (decarboxylating) | H+ + Decanoyl-ACP + Malonyl-acyl-carrierprotein- → CO2 + 3-oxododecanoyl-acp + ACP | cytosol | 2.3.1.179, 2.3.1.41 | NZ_CP042582_1_1431683_1432903 or NZ_CP042582_1_1697096_1695576 or NZ_CP042582_1_1912741_1911539 or NZ_CP042582_1_1995473_1993839 or NZ_CP042582_1_2421667_2423262 or NZ_CP042582_1_289610_288066 or NZ_CP042582_1_3019365_3018400 or NZ_CP042582_1_3287269_3285674 or NZ_CP042582_1_3325721_3324504 or NZ_CP042582_1_3498466_3497210 or NZ_CP042582_1_4995552_4996958 or NZ_CP042582_1_5306979_5308640 or NZ_CP042582_1_5761636_5760167 | -
rxn05340_c0: (3R)-3-Hydroxydodecanoyl-[acyl-carrier-protein]:NADP+ oxidoreductase | NADP + D-3-Hydroxydodecanoyl-[acp] ⇌ H+ + NADPH + 3-oxododecanoyl-acp | cytosol | 2.3.1.86 | NZ_CP042582_1_1697096_1695576 or NZ_CP042582_1_1995473_1993839 or NZ_CP042582_1_2421667_2423262 or NZ_CP042582_1_289610_288066 or NZ_CP042582_1_3287269_3285674 or NZ_CP042582_1_3499693_3498959 or NZ_CP042582_1_4995552_4996958 or NZ_CP042582_1_5306979_5308640 or NZ_CP042582_1_5761636_5760167 | -
rxn05335_c0: (3R)-3-Hydroxypalmitoyl-[acyl-carrier-protein] hydro-lyase | HMA ⇌ H2O + (2E)-Tetradecenoyl-[acp] | cytosol | 2.3.1.86 | NZ_CP042582_1_1697096_1695576 or NZ_CP042582_1_1995473_1993839 or NZ_CP042582_1_2421667_2423262 or NZ_CP042582_1_289610_288066 or NZ_CP042582_1_3287269_3285674 or NZ_CP042582_1_4995552_4996958 or NZ_CP042582_1_5306979_5308640 or NZ_CP042582_1_5761636_5760167 | -
rxn05323_c0: Tetradecanoyl-[acyl-carrier protein]:malonyl-CoA C-acyltransferase(decarboxylating, oxoacyl- and enoyl-reducing) | H+ + NADH + (2E)-Tetradecenoyl-[acp] → NAD + Myristoyl-ACP | cytosol | 2.3.1.86 | NZ_CP042582_1_1697096_1695576 or NZ_CP042582_1_1995473_1993839 or NZ_CP042582_1_2421667_2423262 or NZ_CP042582_1_289610_288066 or NZ_CP042582_1_3287269_3285674 or NZ_CP042582_1_4193535_4194311 or NZ_CP042582_1_4995552_4996958 or NZ_CP042582_1_5306979_5308640 or NZ_CP042582_1_5761636_5760167 or NZ_CP042582_1_972884_972138 | -
rxn05344_c0: Tetradecanoyl-[acyl-carrier protein]:malonyl-[acyl-carrier-protein] C-acyltransferase (decarboxylating) | H+ + Myristoyl-ACP + Malonyl-acyl-carrierprotein- → CO2 + 3-oxohexadecanoyl-acp + ACP | cytosol | 2.3.1.179, 2.3.1.41 | NZ_CP042582_1_1431683_1432903 or NZ_CP042582_1_1697096_1695576 or NZ_CP042582_1_1912741_1911539 or NZ_CP042582_1_1995473_1993839 or NZ_CP042582_1_2421667_2423262 or NZ_CP042582_1_289610_288066 or NZ_CP042582_1_3019365_3018400 or NZ_CP042582_1_3287269_3285674 or NZ_CP042582_1_3325721_3324504 or NZ_CP042582_1_3498466_3497210 or NZ_CP042582_1_4995552_4996958 or NZ_CP042582_1_5306979_5308640 or NZ_CP042582_1_5761636_5760167 | -
rxn05336_c0: (3R)-3-Hydroxypalmitoyl-[acyl-carrier-protein]:NADP+ oxidoreductase | NADP + R-3-hydroxypalmitoyl-acyl-carrierprotein- ⇌ H+ + NADPH + 3-oxohexadecanoyl-acp | cytosol | 2.3.1.86 | NZ_CP042582_1_1697096_1695576 or NZ_CP042582_1_1995473_1993839 or NZ_CP042582_1_2421667_2423262 or NZ_CP042582_1_289610_288066 or NZ_CP042582_1_3287269_3285674 or NZ_CP042582_1_3499693_3498959 or NZ_CP042582_1_4995552_4996958 or NZ_CP042582_1_5306979_5308640 or NZ_CP042582_1_5761636_5760167 | -
rxn05339_c0: (3R)-3-Hydroxybutanoyl-[acyl-carrier protein]:NADP+ oxidoreductase | NADP + (R)-3-Hydroxybutanoyl-[acyl-carrier protein] ⇌ H+ + NADPH + Acetoacetyl-ACP | cytosol | 2.3.1.86 | NZ_CP042582_1_1697096_1695576 or NZ_CP042582_1_1995473_1993839 or NZ_CP042582_1_2421667_2423262 or NZ_CP042582_1_289610_288066 or NZ_CP042582_1_3287269_3285674 or NZ_CP042582_1_3499693_3498959 or NZ_CP042582_1_4995552_4996958 or NZ_CP042582_1_5306979_5308640 or NZ_CP042582_1_5761636_5760167 | -
rxn05994_c0: acyl-[acyl-carrier-protein]:NAD+ oxidoreductase | H+ + NADH + trans-2,3-Dehydroacyl-[acyl-carrier protein] → NAD + Acyl-[acyl-carrier protein] | cytosol | 1.3.1.9 | NZ_CP042582_1_4193535_4194311 or NZ_CP042582_1_972884_972138 | -
rxn06698_c0: (3R)-3-Hydroxypalmitoyl-[acyl-carrier protein] hydro-lyase | R-3-hydroxypalmitoyl-acyl-carrierprotein- ⇌ H2O + 2-Hexadecenoyl-[acyl-carrier protein] | cytosol | 4.2.1.59, 4.2.1.58, 4.2.1.60, 4.2.1.61 | - | -
rxn07579_c0: rxn07579 | H+ + NADH + (2E)-Octadecenoyl-[acp] → NAD + Stearoyl-[acyl-carrier protein] | cytosol | 1.3.1.9 | NZ_CP042582_1_4193535_4194311 or NZ_CP042582_1_972884_972138 | -
rxn07997_c0: 3-oxoacyl-[acyl-carrier-protein] synthase (n-C12:1) | H+ + Malonyl-acyl-carrierprotein- + cis-dec-3-enoyl-[acyl-carrier protein] → CO2 + ACP + 3-oxo-cis-dodec-5-enoyl-[acyl-carrier protein] | cytosol | 2.3.1.179, 2.3.1.41 | NZ_CP042582_1_1431683_1432903 or NZ_CP042582_1_1912741_1911539 or NZ_CP042582_1_3325721_3324504 or NZ_CP042582_1_3498466_3497210 | -
rxn07987_c0: 3-oxoacyl-[acyl-carrier-protein] reductase (n-C12:1) | H+ + NADPH + 3-oxo-cis-dodec-5-enoyl-[acyl-carrier protein] ⇌ NADP + (R)-3-hydroxy-cis-dodec-5-enoyl-[acyl-carrier protein] | cytosol | 1.1.1.100 | NZ_CP042582_1_3499693_3498959 | -
rxn07976_c0: 3-hydroxyacyl-[acyl-carrier-protein] dehydratase (n-C12:1) | (R)-3-hydroxy-cis-dodec-5-enoyl-[acyl-carrier protein] → H2O + trans-3-cis-5-dodecenoyl-[acyl-carrier protein] | cytosol | 4.2.1.59, 4.2.1.58, 4.2.1.60, 4.2.1.61 | - | -
rxn08386_c0: enoyl-[acyl-carrier-protein] reductase (NADH) (n-C12:1) | H+ + NADH + trans-3-cis-5-dodecenoyl-[acyl-carrier protein] ⇌ NAD + cis-dodec-5-enoyl-[acyl-carrier protein] | cytosol | 1.3.1.9 | NZ_CP042582_1_4193535_4194311 or NZ_CP042582_1_972884_972138 | -
rxn07998_c0: 3-oxoacyl-[acyl-carrier-protein] synthase (n-C14:1) | H+ + Malonyl-acyl-carrierprotein- + cis-dodec-5-enoyl-[acyl-carrier protein] → CO2 + ACP + 3-oxo-cis-myristol-7-eoyl-[acyl-carrier protein] | cytosol | 2.3.1.179, 2.3.1.41 | NZ_CP042582_1_1431683_1432903 or NZ_CP042582_1_1912741_1911539 or NZ_CP042582_1_3325721_3324504 or NZ_CP042582_1_3498466_3497210 | -
rxn07989_c0: 3-oxoacyl-[acyl-carrier-protein] reductase (n-C14:1) | H+ + NADPH + 3-oxo-cis-myristol-7-eoyl-[acyl-carrier protein] ⇌ NADP + (R)-3-hydroxy-cis-myristol-7-eoyl-[acyl-carrier protein] | cytosol | 1.1.1.100 | NZ_CP042582_1_3499693_3498959 | -
rxn07977_c0: 3-hydroxyacyl-[acyl-carrier-protein] dehydratase (n-C14:1) | (R)-3-hydroxy-cis-myristol-7-eoyl-[acyl-carrier protein] → H2O + trans-3-cis-7-myristoleoyl-[acyl-carrier protein] | cytosol | 4.2.1.59, 4.2.1.58, 4.2.1.60, 4.2.1.61 | - | -
rxn08390_c0: enoyl-[acyl-carrier-protein] reductase (NADH) (n-C14:1) | H+ + NADH + trans-3-cis-7-myristoleoyl-[acyl-carrier protein] ⇌ NAD + Tetradecenoyl-ACP | cytosol | 1.3.1.9 | NZ_CP042582_1_4193535_4194311 or NZ_CP042582_1_972884_972138 | -
rxn08000_c0: 3-oxoacyl-[acyl-carrier-protein] synthase (n-C16:1) | H+ + Malonyl-acyl-carrierprotein- + Tetradecenoyl-ACP → CO2 + ACP + 3-oxo-cis-palm-9-eoyl-[acyl-carrier protein] | cytosol | 2.3.1.179, 2.3.1.41 | NZ_CP042582_1_1431683_1432903 or NZ_CP042582_1_1912741_1911539 or NZ_CP042582_1_3325721_3324504 or NZ_CP042582_1_3498466_3497210 | -
rxn07991_c0: 3-oxoacyl-[acyl-carrier-protein] reductase (n-C16:1) | H+ + NADPH + 3-oxo-cis-palm-9-eoyl-[acyl-carrier protein] ⇌ NADP + (R)-3-hydroxy-cis-palm-9-eoyl-[acyl-carrier protein] | cytosol | 1.1.1.100 | NZ_CP042582_1_3499693_3498959 | -
rxn07978_c0: 3-hydroxyacyl-[acyl-carrier-protein] dehydratase (n-C16:1) | (R)-3-hydroxy-cis-palm-9-eoyl-[acyl-carrier protein] → H2O + trans-3-cis-9-palmitoleoyl-[acyl-carrier protein] | cytosol | 4.2.1.59, 4.2.1.58, 4.2.1.60, 4.2.1.61 | - | -
rxn08394_c0: enoyl-[acyl-carrier-protein] reductase (NADH) (n-C16:1) | H+ + NADH + trans-3-cis-9-palmitoleoyl-[acyl-carrier protein] ⇌ NAD + Hexadecenoyl-ACP | cytosol | 1.3.1.9 | NZ_CP042582_1_4193535_4194311 or NZ_CP042582_1_972884_972138 | -
rxn08002_c0: 3-oxoacyl-[acyl-carrier-protein] synthase (n-C18:1) | H+ + Malonyl-acyl-carrierprotein- + Hexadecenoyl-ACP → CO2 + ACP + 3-oxo-cis-vacc-11-enoyl-[acyl-carrier protein] | cytosol | 2.3.1.179, 2.3.1.41 | NZ_CP042582_1_1431683_1432903 or NZ_CP042582_1_1912741_1911539 or NZ_CP042582_1_3325721_3324504 or NZ_CP042582_1_3498466_3497210 | -
rxn07993_c0: 3-oxoacyl-[acyl-carrier-protein] reductase (n-C18:1) | H+ + NADPH + 3-oxo-cis-vacc-11-enoyl-[acyl-carrier protein] ⇌ NADP + (R)-3-hydroxy-cis-vacc-11-enoyl-[acyl-carrier protein] | cytosol | 1.1.1.100 | NZ_CP042582_1_3499693_3498959 | -
rxn07980_c0: 3-hydroxyacyl-[acyl-carrier-protein] dehydratase (n-C18:1) | (R)-3-hydroxy-cis-vacc-11-enoyl-[acyl-carrier protein] → H2O + trans-3-cis-11-vacceoyl-[acyl-carrier protein] | cytosol | 4.2.1.59, 4.2.1.58, 4.2.1.60, 4.2.1.61 | - | -
rxn08398_c0: enoyl-[acyl-carrier-protein] reductase (NADH) (n-C18:1) | H+ + NADH + trans-3-cis-11-vacceoyl-[acyl-carrier protein] ⇌ NAD + Octadecenoyl-ACP | cytosol | 1.3.1.9 | NZ_CP042582_1_4193535_4194311 or NZ_CP042582_1_972884_972138 | -
rxn09475_c0: acyl-CoA oxidase (octadecanoyl-CoA), peroxisomal | H+ + O2 + strcoa → H2O2 + (2E)-Octadecenoyl-CoA | cytosol | 1.3.3.6 | NZ_CP042582_1_3042916_3044061 | -
rxn09476_c0: acyl-CoA oxidase (hexadecanoyl-CoA), peroxisomal | O2 + Palmitoyl-CoA → H2O2 + (2E)-Hexadecenoyl-CoA | cytosol | 1.3.3.6 | NZ_CP042582_1_3042916_3044061 | -
rxn09477_c0: acyl-CoA oxidase | O2 + Myristoyl-CoA → H2O2 + (2E)-Tetradecenoyl-CoA | cytosol | 1.3.3.6 | NZ_CP042582_1_3042916_3044061 | -
rxn09478_c0: acyl-CoA oxidase (dodecanoyl-CoA), peroxisomal | O2 + Lauroyl-CoA → H2O2 + (2E)-Dodecenoyl-CoA | cytosol | 1.3.3.6 | NZ_CP042582_1_3042916_3044061 | -
rxn09479_c0: acyl-CoA oxidase (decanoyl-CoA), peroxisomal | O2 + Decanoyl-CoA → H2O2 + (2E)-Decenoyl-CoA | cytosol | 1.3.3.6 | NZ_CP042582_1_3042916_3044061 | -
rxn13667_c0: b-ketoacyl synthetase (Iso-C14:0) | 12 H+ + 8 NADPH + 4 Malonyl-acyl-carrierprotein- + Iso-C6:0 ACP → 4 H2O + 4 CO2 + 8 NADP + 4 ACP + Iso-C14:0 ACP | cytosol | 2.3.1.179, 2.3.1.41 | NZ_CP042582_1_1431683_1432903 or NZ_CP042582_1_1912741_1911539 or NZ_CP042582_1_3325721_3324504 or NZ_CP042582_1_3498466_3497210 | -
rxn13668_c0: b-ketoacyl synthetase (Iso-C15:0) | 12 H+ + 8 NADPH + 4 Malonyl-acyl-carrierprotein- + Iso-C7:0 ACP → 4 H2O + 4 CO2 + 8 NADP + 4 ACP + iso-C15:0 ACP | cytosol | 2.3.1.179, 2.3.1.41 | NZ_CP042582_1_1431683_1432903 or NZ_CP042582_1_1912741_1911539 or NZ_CP042582_1_3325721_3324504 or NZ_CP042582_1_3498466_3497210 | -
rxn13669_c0: b-ketoacyl synthetase (C15:0) | 15 H+ + 10 NADPH + 5 Malonyl-acyl-carrierprotein- + Fatty Acid (n-C5:0 ACP) → 5 H2O + 5 CO2 + 10 NADP + 5 ACP + pentadecanoyl-ACP (n-C15:0ACP) | cytosol | 2.3.1.179, 2.3.1.41 | NZ_CP042582_1_1431683_1432903 or NZ_CP042582_1_1912741_1911539 or NZ_CP042582_1_3325721_3324504 or NZ_CP042582_1_3498466_3497210 | -
rxn13671_c0: b-ketoacyl synthetase (Iso-C16:0) | 15 H+ + 10 NADPH + 5 Malonyl-acyl-carrierprotein- + Iso-C6:0 ACP → 5 H2O + 5 CO2 + 10 NADP + 5 ACP + Iso-C16:0 ACP | cytosol | 2.3.1.179, 2.3.1.41 | NZ_CP042582_1_1431683_1432903 or NZ_CP042582_1_1912741_1911539 or NZ_CP042582_1_3325721_3324504 or NZ_CP042582_1_3498466_3497210 | -
rxn13673_c0: b-ketoacyl synthetase (C17:0) | 18 H+ + 12 NADPH + 6 Malonyl-acyl-carrierprotein- + Fatty Acid (n-C5:0 ACP) → 6 H2O + 6 CO2 + 12 NADP + 6 ACP + heptadecanoyl-ACP (n-C17:0ACP) | cytosol | 2.3.1.179, 2.3.1.41 | NZ_CP042582_1_1431683_1432903 or NZ_CP042582_1_1912741_1911539 or NZ_CP042582_1_3325721_3324504 or NZ_CP042582_1_3498466_3497210 | -
rxn27984_c0: MALONYL-ACPDECARBOX-RXN | H+ + Malonyl-acyl-carrierprotein- → CO2 + Acetyl-ACP | cytosol | 2.3.1.179, 2.3.1.41 | NZ_CP042582_1_1431683_1432903 or NZ_CP042582_1_1912741_1911539 or NZ_CP042582_1_3325721_3324504 or NZ_CP042582_1_3498466_3497210 | -
rxn05347_c0: Acyl-[acyl-carrier-protein]:malonyl-[acyl-carrier-protein] C-acyltransferase (decarboxylating) | H+ + Malonyl-acyl-carrierprotein- + Acetyl-ACP → CO2 + Acetoacetyl-ACP + ACP | cytosol | 2.3.1.179, 2.3.1.41 | NZ_CP042582_1_1431683_1432903 or NZ_CP042582_1_1697096_1695576 or NZ_CP042582_1_1912741_1911539 or NZ_CP042582_1_1995473_1993839 or NZ_CP042582_1_2421667_2423262 or NZ_CP042582_1_289610_288066 or NZ_CP042582_1_3019365_3018400 or NZ_CP042582_1_3287269_3285674 or NZ_CP042582_1_3325721_3324504 or NZ_CP042582_1_3498466_3497210 or NZ_CP042582_1_4995552_4996958 or NZ_CP042582_1_5306979_5308640 or NZ_CP042582_1_5761636_5760167 | -